Organism: Saccharopolyspora gloriosae. Proteins placed by automatic annotation (unreviewed entries).

Sub-pathway: UDP-N-acetyl-alpha-D-glucosamine from N-acetyl-alpha-D-glucosamine 1-phosphate
Step 1 of 1: UDP-N-acetylglucosamine diphosphorylase (EC 2.7.7.23); glucosamine-1-phosphate N-acetyltransferase (EC 2.3.1.157). Genes: glmU (BJ969_000363, A0A840NAW8)
  N-acetyl-alpha-D-glucosamine 1-phosphate + UTP + H(+) = UDP-N-acetyl-alpha-D-glucosamine + diphosphate [RHEA:13509]
  alpha-D-glucosamine 1-phosphate + acetyl-CoA = N-acetyl-alpha-D-glucosamine 1-phosphate + CoA + H(+) [RHEA:13725]

Pathway: UDP-N-acetyl-alpha-D-glucosamine biosynthesis (nucleotide-sugar biosynthesis) in Saccharopolyspora gloriosae.
